Pentose phosphate pathway in Kribbella antibiotica

Class: Carbohydrate degradation. Proteins placed by automatic annotation (unreviewed entries).

Sub-pathway: D-glyceraldehyde 3-phosphate and beta-D-fructose 6-phosphate from D-ribose 5-phosphate and D-xylulose 5-phosphate (non-oxidative stage)
Step 2 of 3: transaldolase (EC 2.2.1.2). Genes: tal (E1263_13075, A0A4R4ZPD2)
  D-sedoheptulose 7-phosphate + D-glyceraldehyde 3-phosphate = D-erythrose 4-phosphate + beta-D-fructose 6-phosphate [RHEA:17053]

Sub-pathway: D-ribulose 5-phosphate from D-glucose 6-phosphate (oxidative stage)
Step 1 of 3: glucose-6-phosphate dehydrogenase (NADP(+)) (EC 1.1.1.49); glucose-6-phosphate dehydrogenase [NAD(P)(+)] (EC 1.1.1.363). Genes: zwf (E1263_34590, A0A4R4YUW0), zwf (E1263_13065, A0A4R4ZS91)
  D-glucose 6-phosphate + NADP(+) = 6-phospho-D-glucono-1,5-lactone + NADPH + H(+) [RHEA:15841]
Step 2 of 3: 6-phosphogluconolactonase (EC 3.1.1.31). Genes: pgl (E1263_13055, A0A4R4ZNH5)
  6-phospho-D-glucono-1,5-lactone + H2O = 6-phospho-D-gluconate + H(+) [RHEA:12556]
Step 3 of 3: phosphogluconate dehydrogenase (NADP(+)-dependent, decarboxylating) (EC 1.1.1.44). Genes: gndA (E1263_34115, A0A4R4YVI5)
  6-phospho-D-gluconate + NADP(+) = D-ribulose 5-phosphate + CO2 + NADPH [RHEA:10116]
